A KEGG organism pathway
Organism: Vibrio alfacsensis (Prokaryotes > Bacteria > other Gammaproteobacteria > Vibrio)
Derived from the reference map by orthology, which does not show that the pathway is active here.

[Reaction sequence 1]
1. L-Aspartate => 4-Phospho-L-aspartate. ATP + L-Aspartate <=> ADP + 4-Phospho-L-aspartate (R00480, EC 2.7.2.4). Catalysed by aspartate kinase: lysC (D1115_01860), D1115_02830; bifunctional aspartokinase / homoserine dehydrogenase 1: D1115_12885; bifunctional aspartokinase / homoserine dehydrogenase 2: D1115_01570.
2. 4-Phospho-L-aspartate => L-Aspartate 4-semialdehyde. L-Aspartate 4-semialdehyde + Orthophosphate + NADP+ <=> 4-Phospho-L-aspartate + NADPH + H+ (R02291, EC 1.2.1.11). Catalysed by aspartate-semialdehyde dehydrogenase: D1115_04690.
3. L-Aspartate 4-semialdehyde => (2S,4S)-4-Hydroxy-2,3,4,5-tetrahydrodipicolinate. L-Aspartate 4-semialdehyde + Pyruvate <=> (2S,4S)-4-Hydroxy-2,3,4,5-tetrahydrodipicolinate + H2O (R10147, EC 4.3.3.7). Catalysed by 4-hydroxy-tetrahydrodipicolinate synthase: D1115_04250.
4. (2S,4S)-4-Hydroxy-2,3,4,5-tetrahydrodipicolinate => 2,3,4,5-Tetrahydrodipicolinate. 2,3,4,5-Tetrahydrodipicolinate + NAD+ + H2O <=> (2S,4S)-4-Hydroxy-2,3,4,5-tetrahydrodipicolinate + NADH + H+ (R04198, EC 1.17.1.8). Catalysed by 4-hydroxy-tetrahydrodipicolinate reductase: D1115_12995. Alternatively: 2,3,4,5-Tetrahydrodipicolinate + NADP+ + H2O <=> (2S,4S)-4-Hydroxy-2,3,4,5-tetrahydrodipicolinate + NADPH + H+ (R04199, EC 1.17.1.8). Catalysed by 4-hydroxy-tetrahydrodipicolinate reductase: D1115_12995.
5. 2,3,4,5-Tetrahydrodipicolinate => N-Succinyl-2-L-amino-6-oxoheptanedioate. Succinyl-CoA + 2,3,4,5-Tetrahydrodipicolinate + H2O <=> CoA + N-Succinyl-2-L-amino-6-oxoheptanedioate (R04365, EC 2.3.1.117). Catalysed by 2,3,4,5-tetrahydropyridine-2,6-dicarboxylate N-succinyltransferase: dapD (D1115_03580).
6. N-Succinyl-2-L-amino-6-oxoheptanedioate <=> N-Succinyl-LL-2,6-diaminoheptanedioate. N-Succinyl-LL-2,6-diaminoheptanedioate + 2-Oxoglutarate <=> N-Succinyl-2-L-amino-6-oxoheptanedioate + L-Glutamate (R04475, EC 2.6.1.17). Catalysed by acetylornithine/N-succinyldiaminopimelate aminotransferase: D1115_01410.
7. N-Succinyl-LL-2,6-diaminoheptanedioate => LL-2,6-Diaminoheptanedioate. N-Succinyl-LL-2,6-diaminoheptanedioate + H2O <=> Succinate + LL-2,6-Diaminoheptanedioate (R02734, EC 3.5.1.18). Catalysed by succinyl-diaminopimelate desuccinylase: dapE (D1115_04270).
8. LL-2,6-Diaminoheptanedioate <=> meso-2,6-Diaminoheptanedioate (R02735, EC 5.1.1.7). Catalysed by diaminopimelate epimerase: D1115_00450.
9. meso-2,6-Diaminoheptanedioate => L-Lysine. meso-2,6-Diaminoheptanedioate <=> L-Lysine + CO2 (R00451, EC 4.1.1.20). Catalysed by diaminopimelate decarboxylase: lysA (D1115_00445).

[Further reactions]
  2-Oxoadipate <=> L-2-Aminoadipate. L-2-Aminoadipate + 2-Oxoglutarate <=> 2-Oxoadipate + L-Glutamate (R01939, EC 2.6.1.39). Catalysed by 2-aminoadipate transaminase: D1115_21200.
  meso-2,6-Diaminoheptanedioate => UDP-N-acetylmuramoyl-L-alanyl-gamma-D-glutamyl-meso-2,6-diaminopimelate. ATP + UDP-N-acetylmuramoyl-L-alanyl-D-glutamate + meso-2,6-Diaminoheptanedioate <=> ADP + Orthophosphate + UDP-N-acetylmuramoyl-L-alanyl-gamma-D-glutamyl-meso-2,6-diaminopimelate (R02788, EC 6.3.2.13). Catalysed by UDP-N-acetylmuramoyl-L-alanyl-D-glutamate--2,6-diaminopimelate ligase: D1115_13065.
  UDP-N-acetylmuramoyl-L-alanyl-gamma-D-glutamyl-meso-2,6-diaminopimelate => UDP-N-acetylmuramoyl-L-alanyl-D-glutamyl-6-carboxy-L-lysyl-D-alanyl-D-alanine. ATP + UDP-N-acetylmuramoyl-L-alanyl-gamma-D-glutamyl-meso-2,6-diaminopimelate + D-Alanyl-D-alanine <=> ADP + Orthophosphate + UDP-N-acetylmuramoyl-L-alanyl-D-glutamyl-6-carboxy-L-lysyl-D-alanyl-D-alanine (R04617, EC 6.3.2.10). Catalysed by UDP-N-acetylmuramoyl-tripeptide--D-alanyl-D-alanine ligase: murF (D1115_13060).
  L-Homoserine <=> L-Aspartate 4-semialdehyde. L-Homoserine + NAD+ <=> L-Aspartate 4-semialdehyde + NADH + H+ (R01773, EC 1.1.1.3). Catalysed by bifunctional aspartokinase / homoserine dehydrogenase 1: D1115_12885; bifunctional aspartokinase / homoserine dehydrogenase 2: D1115_01570.
  L-Homoserine <=> L-Aspartate 4-semialdehyde. L-Homoserine + NADP+ <=> L-Aspartate 4-semialdehyde + NADPH + H+ (R01775, EC 1.1.1.3). Catalysed by bifunctional aspartokinase / homoserine dehydrogenase 1: D1115_12885; bifunctional aspartokinase / homoserine dehydrogenase 2: D1115_01570.

This pathway is Lysine biosynthesis - Vibrio alfacsensis.
KEGG pathway vaf00300
Class: Metabolism > Amino acid metabolism

[Modules complete in this genome]
  Lysine biosynthesis, succinyl-DAP pathway, aspartate => lysine (M00016)
